One subsystem of Gut microbiome atlas model msp_0776, a genome-scale metabolic model of unclassified Clostridiales Family XIII. Incertae Sedis (metagenomic species pangenome msp_0776): 56 reactions.
The model file names no subsystems; reactions are grouped by the subsystem or pathway that their identifiers have in BiGG, VMH, KEGG or MetaCyc, so a group may be only a fragment of its pathway.

1. ATP phosphohydrolase (protein-secreting), EC 3.6.1.3, 3.6.1.5, 3.6.1.8, 3.6.1.15, 3.6.3.1, 3.6.3.2, 3.6.3.3, 3.6.3.4, 3.6.3.5, 3.6.3.6, 3.6.3.7, 3.6.3.8, 3.6.3.9, 3.6.3.10, 3.6.3.11, 3.6.3.12, 3.6.3.14, 3.6.3.15, 3.6.3.16, 3.6.3.17, 3.6.3.18, 3.6.3.19, 3.6.3.20, 3.6.3.21, 3.6.3.22, 3.6.3.23, 3.6.3.24, 3.6.3.25, 3.6.3.26, 3.6.3.27, 3.6.3.28, 3.6.3.29, 3.6.3.30, 3.6.3.31, 3.6.3.32, 3.6.3.33, 3.6.3.34, 3.6.3.35, 3.6.3.36, 3.6.3.37, 3.6.3.38, 3.6.3.39, 3.6.3.40, 3.6.3.41, 3.6.3.42, 3.6.3.43, 3.6.3.44, 3.6.3.46, 3.6.3.47, 3.6.3.48, 3.6.3.49, 3.6.3.50, 3.6.3.51, 3.6.3.52, 3.6.3.53, 3.6.4.1, 3.6.4.2, 3.6.4.3, 3.6.4.4, 3.6.4.5, 3.6.4.6, 3.6.4.7, 3.6.4.8, 3.6.4.9, 3.6.4.10, 3.6.4.11, 3.6.1.-
   H2O + ATP -> ADP + Phosphate + H+  (cytosol)

2. ATP pyrophosphate-lyase (cyclizing), EC 4.6.1.1
   ATP -> PPi + cAMP  (cytosol)

3. Adenosine 3',5'-phosphate 5'-nucleotidohydrolase, EC 3.1.4.17
   H2O + cAMP -> AMP  (cytosol)

4. ATP:AMP phosphotransferase, EC 2.7.4.3
   ATP + AMP <-> 2 ADP  (cytosol)

5. ATP:carbamate phosphotransferase, EC 2.7.2.2
   ATP + CO2 + NH3 <-> ADP + H+ + Carbamoylphosphate  (cytosol)

6. Adenosine 5'-monophosphate phosphohydrolase, EC 3.1.3.5, 3.1.3.5
   H2O + AMP -> Phosphate + H+ + Adenosine  (cytosol)

7. Adenosine:orthophosphate ribosyltransferase, EC 2.4.2.1
   Phosphate + H+ + Adenosine <-> Adenine + Ribose 1-phosphate  (cytosol)

8. AMP:pyrophosphate phosphoribosyltransferase, EC 2.4.2.7, 2.4.2.8
   PRPP + Adenine -> PPi + AMP  (cytosol)

9. Adenine aminohydrolase, EC 3.5.4.2
   H2O + H+ + Adenine -> NH3 + HYXN  (cytosol)

10. inosine:orthophosphate ribosyltransferase, EC 2.4.2.1, 2.4.2.15
   Phosphate + H+ + Inosine <-> HYXN + Ribose 1-phosphate  (cytosol)

11. Deoxyinosine:orthophosphate ribosyltransferase, EC 2.4.2.1, 2.4.2.4
   Phosphate + H+ + Deoxyinosine <-> HYXN + deoxyribose-1-phosphate  (cytosol)

12. Deoxyguanosine:orthophosphate ribosyltransferase, EC 2.4.2.1, 2.4.2.4
   Phosphate + H+ + Deoxyguanosine <-> Guanine + deoxyribose-1-phosphate  (cytosol)

13. GMP:pyrophosphate phosphoribosyltransferase, EC 2.4.2.7, 2.4.2.8, 2.4.2.22
   PRPP + Guanine -> PPi + GMP  (cytosol)

14. ATP:(d)GMP phosphotransferase, EC 2.7.4.8
   ATP + GMP <-> ADP + GDP  (cytosol)

15. Guanosine 5'-monophosphate phosphohydrolase, EC 3.1.3.5, 3.1.3.5
   H2O + GMP -> Phosphate + H+ + Guanosine  (cytosol)

16. guanosine:orthophosphate ribosyltransferase, EC 2.4.2.1, 2.4.2.15
   Phosphate + H+ + Guanosine <-> Guanine + Ribose 1-phosphate  (cytosol)

17. Xanthosine:orthophosphate ribosyltransferase, EC 2.4.2.1
   Phosphate + H+ + Xanthosine <-> XAN + Ribose 1-phosphate  (cytosol)

18. XMP:pyrophosphate phosphoribosyltransferase, EC 2.4.2.22, 2.4.2.8
   PRPP + XAN -> PPi + XMP  (cytosol)

19. IMP:NAD+ oxidoreductase, EC 1.1.1.205
   H2O + NAD + IMP <-> NADH + H+ + XMP  (cytosol)

20. Xanthosine-5'-phosphate:ammonia ligase (AMP-forming), EC 6.3.4.1, 6.3.5.2
   ATP + NH3 + XMP <-> PPi + AMP + H+ + GMP  (cytosol)

21. Xanthosine-5'-phosphate:L-glutamine amido-ligase (AMP-forming), EC 6.3.5.2
   H2O + ATP + L-Glutamine + XMP -> PPi + AMP + L-Glutamate + H+ + GMP  (cytosol)

22. Xanthosine 5'-phosphate phosphohydrolase, EC 3.1.3.5, 3.1.3.5
   H2O + XMP -> Phosphate + H+ + Xanthosine  (cytosol)

23. Deoxyadenosine:orthophosphate ribosyltransferase, EC 2.4.2.1, 2.4.2.4
   Phosphate + H+ + Deoxyadenosine <-> Adenine + deoxyribose-1-phosphate  (cytosol)

24. Guanosine 5'-triphosphate pyrophosphohydrolase, EC 3.6.1.8, 3.6.1.19
   H2O + GTP -> PPi + GMP  (cytosol)

25. ATP:GTP 3'-pyrophosphotransferase, EC 2.7.6.5
   ATP + GTP -> AMP + Guanosine 5'-triphosphate,3'-diphosphate  (cytosol)

26. GTP pyrophosphate-lyase (cyclizing), EC 4.6.1.1, 4.6.1.2
   GTP -> PPi + cGMP  (cytosol)

27. ATP:sulfate adenylyltransferase, EC 2.7.7.4
   ATP + Sulfate + H+ -> PPi + APS  (cytosol)

28. ATP:adenylylsulfate 3'-phosphotransferase, EC 2.7.1.25
   ATP + APS -> ADP + 3-phosphoadenylylsulfate  (cytosol)

29. Inosine 5'-triphosphate pyrophosphohydrolase, EC 3.6.1.8, 3.6.1.19
   H2O + ITP -> PPi + IMP  (cytosol)

30. Inosine 5'-monophosphate phosphohydrolase, EC 3.1.3.5, 3.1.3.5
   H2O + IMP -> Phosphate + H+ + Inosine  (cytosol)

31. IMP 1,2-hydrolase (decyclizing), EC 3.5.4.10
   H2O + IMP <-> FAICAR  (cytosol)

32. IMP:L-aspartate ligase (GDP-forming), EC 6.3.4.4
   GTP + L-Aspartate + IMP <-> Phosphate + GDP + 2 H+ + Adenylosuccinate  (cytosol)

33. N6-(1,2-Dicarboxyethyl)AMP AMP-lyase, EC 4.3.2.2
   Adenylosuccinate <-> AMP + Fumarate  (cytosol)

34. 1-(5'-Phosphoribosyl)-5-amino-4-(N-succinocarboxamide)-imidazole, EC 4.3.2.2
   SAICAR <-> Fumarate + AICAR  (cytosol)

35. 10-Formyltetrahydrofolate:5'-phosphoribosyl-5-amino-4-, EC 2.1.2.3
   10-Formyltetrahydrofolate + AICAR -> Tetrahydrofolate + FAICAR  (cytosol)

36. (-)-Ureidoglycolate urea-lyase, EC 4.3.2.3
   Ureidoglycolate -> Glyoxalate + Urea  (cytosol)

37. ADPribose ribophosphohydrolase, EC 3.6.1.13
   H2O + ADPribose -> AMP + ribose-5-phosphate  (cytosol)

38. 5-Phosphoribosylamine:pyrophosphate phosphoribosyltransferase, EC 2.4.2.14
   H2O + L-Glutamine + PRPP -> PPi + L-Glutamate + 5-Phosphoribosylamine  (cytosol)

39. 5-Phospho-D-ribosylamine:glycine ligase (ADP-forming), EC 6.3.4.13
   ATP + Glycine + 5-Phosphoribosylamine -> ADP + Phosphate + H+ + GAR  (cytosol)

40. 10-Formyltetrahydrofolate:5'-phosphoribosylglycinamide, EC 2.1.2.2
   10-Formyltetrahydrofolate + GAR -> H+ + Tetrahydrofolate + N-Formyl-GAR  (cytosol)

41. 5'-Phosphoribosylformylglycinamide:L-glutamine amido-ligase, EC 6.3.5.3
   H2O + ATP + L-Glutamine + N-Formyl-GAR -> ADP + Phosphate + L-Glutamate + H+ + 5'-Phosphoribosylformylglycinamidine  (cytosol)

42. 2-(Formamido)-N1-(5-phosphoribosyl)acetamidine cyclo-ligase, EC 6.3.3.1
   ATP + 5'-Phosphoribosylformylglycinamidine <-> ADP + Phosphate + H+ + AIR  (cytosol)

43. XTP pyrophosphohydrolase, EC 3.6.1.19
   H2O + XTP -> PPi + XMP  (cytosol)

44. 2'-Deoxyinosine-5'-triphosphate pyrophosphohydrolase, EC 3.6.1.19
   H2O + dITP -> PPi + dIMP  (cytosol)

45. 2',3'-Cyclic AMP 3'-nucleotidohydrolase, EC 3.1.4.16
   H2O + 2',3'-Cyclic AMP -> 3'-AMP  (cytosol)

46. 3'-Adenosine monophosphate phosphohydrolase, EC 3.1.3.6
   H2O + 3'-AMP -> Phosphate + H+ + Adenosine  (cytosol)

47. 1-(5'-Phosphoribosyl)-5-amino-4-imidazolecarboxamide:pyrophosphate, EC 2.4.2.7
   PRPP + 5-Amino-4-imidazolecarboxyamide -> PPi + AICAR  (cytosol)

48. 1-(5-Phosphoribosyl)-5-amino-4-carboxyimidazole:L-aspartate ligase, EC 6.3.2.6
   ATP + L-Aspartate + 5'-Phosphoribosyl-4-carboxy-5-aminoimidazole -> ADP + Phosphate + 2 H+ + SAICAR  (cytosol)

49. 2',3'-Cyclic GMP 3'-nucleotidohydrolase, EC 3.1.4.16
   H2O + 2',3'-Cyclic GMP -> Gp  (cytosol)

50. Guanosine 3'-phosphate phosphohydrolase, EC 3.1.3.6
   H2O + Gp -> Phosphate + H+ + Guanosine  (cytosol)

51. 5-carboxyamino-1-(5-phospho-D-ribosyl)imidazole carboxymutase, EC 5.4.99.18
   5'-Phosphoribosyl-4-carboxy-5-aminoimidazole -> H+ + 5-phosphoribosyl-5-carboxyaminoimidazole  (cytosol)

52. Ribonucleotide reductase: GTP, EC 1.17.4.2
   GTP + trdrd -> H2O + dGTP + trdox  (cytosol)

53. 2'-Deoxyguanosine 5'-triphosphate pyrophosphohydrolase, EC 3.6.1.19
   H2O + dGTP -> PPi + dGMP  (cytosol)

54. 2'-Deoxyguanosine 5'-monophosphate phosphohydrolase, EC 3.1.3.5, 3.1.3.5
   H2O + dGMP -> Phosphate + H+ + Deoxyguanosine  (cytosol)

55. dGTP triphosphohydrolase, EC 3.1.5.1
   H+ + Deoxyguanosine + Triphosphate -> H2O + dGTP  (cytosol)

56. ATP:(d)GMP phosphotransferase, EC 2.7.4.12, 2.7.4.8
   ATP + dGMP <-> ADP + dGDP  (cytosol)

Subsystem: Purine metabolism